One subsystem of EMBL GEMs Asaccharospora irregularis DSM 2635, a genome-scale metabolic model of Asaccharospora irregularis DSM 2635: 3 reactions and 3 genes.
The model file names no subsystems; reactions are grouped by the subsystem or pathway that their identifiers have in BiGG, VMH, KEGG or MetaCyc, so a group may be only a fragment of its pathway.

reaction | equation | compartment | EC | gene rule | PMID
Adenylate kinase (Inorganic triphosphate) | AMP + Inorganic triphosphate ⇌ ADP + Diphosphate | cytosol | 2.7.4.3 | WP_073127070.1 | -
CMP deaminase | CMP + H+ + H2O → Ammonium + UMP | cytosol | 3.5.4.12 | WP_073127303.1 | -
5-Methylcytosine aminohydrolase | H+ + H2O + 5-Methylcytosine ⇌ Ammonium + Thymine | cytosol | 3.5.4.1 | WP_073127665.1 | -

Genes: WP_073127070.1, WP_073127303.1, WP_073127665.1

Subsystem: Nucleotide Metabolism